# il10
Organism: Danio rerio

Receptors in cell-cell communication lists:
IL10RA_IL10RB: listed by CellChatDB; IL10 signalling; secreted signaling; KEGG: mmu04060
crfb4: listed by ConnectomeDB2025; inferred from the human pair; PMID 9312047
il10ra: listed by ConnectomeDB2025; inferred from the human pair; PMID 10231374, 11485736, 11717514, 7759550, 8248239